A KEGG organism pathway
Organism: Limihaloglobus sulfuriphilus (Prokaryotes > Bacteria > Planctomycetota > Limihaloglobus)
Genes are placed on KEGG's reference pathway by orthology. The organism may not use every step.
Only part of this genome's gene assignments is listed here.

## Genes
* hspA (SMSP2_00024): HSP20 family protein [K13993]

Name of this pathway: Protein processing in endoplasmic reticulum - Limihaloglobus sulfuriphilus
KEGG pathway pbas04141
Class: Genetic Information Processing > Folding, sorting and degradation
